L-lysine biosynthesis via DAP pathway in Aeromonas hydrophila

Class: Amino-acid biosynthesis. Proteins placed by automatic annotation (unreviewed entries).

Sub-pathway: (S)-tetrahydrodipicolinate from L-aspartate
Step 2 of 4: aspartate-semialdehyde dehydrogenase (EC 1.2.1.11). Genes: asd-1 (A0A0F6KC92)
  L-aspartate 4-semialdehyde + phosphate + NADP(+) = 4-phospho-L-aspartate + NADPH + H(+) [RHEA:24284]
